# Solute transport > channels > VIC superfamily > voltage-gated potassium cation channel (TPK/KCO)

Organism: Ananas comosus
Source: MapMan bin assignment (PLAZA 5.0)

Genes assigned to this bin (4):
Aco016486, Aco017183, Aco017556, Aco029463

Identifier: 24.3.2.3
Parent bin: Solute transport > channels > VIC superfamily
